EMBL GEMs Nocardia seriolae EM150506: TCA cycle
Organism: Nocardia seriolae EM150506
4 reactions and 6 genes.
The model file names no subsystems; reactions are grouped by the subsystem or pathway that their identifiers have in BiGG, VMH, KEGG or MetaCyc, so a group may be only a fragment of its pathway.

reaction | equation | compartment | EC | gene rule | PMID
OOR3r: 2-oxoglutarate synthase (rev) | 2-Oxoglutarate + CoA + H+ + Oxidized ferredoxin → CO2 + Succinyl-CoA + Reduced ferredoxin | cytosol | 1.2.7.3 | - | -
PC: Pyruvate carboxylase | ATP + Bicarbonate + Pyruvate → ADP + H+ + Oxaloacetate + Phosphate | cytosol | 6.4.1.1 | ABD336_RS02140 or dut or WP_033088737.1 or WP_036548559.1 | -
PDHcr: Pyruvate dehydrogenase (dihydrolipoamide dehydrogenase) reversible | NAD+ + Dihydrolipoamide → H+ + NADH + Lipoamide | cytosol | 1.8.1.4 | lpdA or ABD336_RS24140 or lpdA | -
AKGDa: Oxoglutarate dehydrogenase (lipoamide) | 2-Oxoglutarate + H+ + Lipoamide ⇌ CO2 + S Succinyldihydrolipoamide | cytosol | 1.2.4.2 | - | -

Genes: ABD336_RS02140, dut, WP_033088737.1, WP_036548559.1, lpdA, ABD336_RS24140